# HIF-1 signaling pathway - Ochotona curzoniae (black-lipped pika)
KEGG pathway ocz04066
Organism: Ochotona curzoniae (black-lipped pika) (Eukaryotes > Animals > Mammals > Lagomorpha)
Derived from the reference map by orthology, which does not show that the pathway is active here.
Class: Environmental Information Processing > Signal transduction

Interactions and regulation (reference wiring, genes placed by orthology)
  Key: -> activation, -| inhibition, => induced expression, =| repressed expression, --- binding, -+- dissociation, ..> indirect effect, -/- lost interaction, ... state change.
  IL6 -> IL6R
  IL6R -> 121166575 [STAT3]/121170050 [STAT3] (indirect effect)
  121166575 [STAT3]/121170050 [STAT3] => HIF1A
  IFNG -> IFNGR1/IFNGR2
  IFNGR1/IFNGR2 -> RELA/NFKB1 (indirect effect)
  RELA/NFKB1 => HIF1A
  INS/EGF/IGF1 -> INSR group (INSR, EGFR, IGF1R, ERBB2)
  INSR group -> MAP2K1/MAP2K2; PIK3CD group (PIK3CD, PIK3CA, PIK3CB, PIK3R1, PIK3R2, 121154758 [PIK3R1_2_3]) (indirect effect)
  MAP2K1/MAP2K2 -> MAPK3/MAPK1
  MAPK3/MAPK1 -> MKNK1/MKNK2
  MAPK3/MAPK1 -| EIF4EBP1
  MKNK1/MKNK2 -> EIF4E/EIF4E2/EIF4E1B
  EIF4EBP1 -| EIF4E/EIF4E2/EIF4E1B
  PIK3CD group -> AKT3/AKT1/AKT2
  AKT3/AKT1/AKT2 -> MTOR (indirect effect)
  MTOR -> RPS6KB2/RPS6KB1
  MTOR -| EIF4EBP1
  RPS6KB2/RPS6KB1 -> RPS6
  Lipopolysaccharide -> TLR4/121167648 [TLR4]
  TLR4/121167648 [TLR4] -> RELA/NFKB1 (indirect effect)
  the complex of VHL + RBX1 + 121151763 [ELOB] + ELOC/121147696 [ELOC] -| HIF1A (ubiquitination)
  Nitric oxide -| EGLN1/EGLN3/EGLN2
  EGLN1/EGLN3/EGLN2 -> HIF1A
  Oxygen -> EGLN1/EGLN3/EGLN2
  Fe2+ -> EGLN1/EGLN3/EGLN2
  the complex of ARNT/121166469 [ARNT] + CREBBP/EP300/121167857 [EP300] + HIF1A => LTBR; EPO; TF/121144534 [TF]; TFRC; VEGFA/121158611 [VEGFA]; FLT1/121170118 [FLT1]; EGF; SERPINE1; ANGPT1/ANGPT2/ANGPT4; TEK; EDN1; NOS2; NOS3; HMOX1; NPPA; SLC2A1; PDK1; HK3 group (HK3, HK1, HKDC1, HK2); PFKP/PFKM/PFKL; GAPDH/121144679 [GAPDH]; ALDOA group (ALDOA, ALDOC, ALDOB, 121166714 [ALDO], 121169210 [ALDO], 121170501 [ALDO]); PGK2/PGK1; PFKFB3; LDHB group (LDHB, LDHA, 121152514 [LDH], 121153838 [LDH], 121161838 [LDH], 121162315 [LDH]); BCL2; CDKN1A/CDKN1B/121166853 [CDKN1B]; ENO2 group (ENO2, ENO1, ENO3, 121169321 [ENO1_2_3])
  Ascorbate -> EGLN1/EGLN3/EGLN2
  2-Oxoglutarate -> EGLN1/EGLN3/EGLN2
  CYBB -> Superoxide
  Superoxide -> PLCG1/PLCG2
  PLCG1/PLCG2 -> Diacylglycerol; D-myo-Inositol 1,4,5-trisphosphate
  Diacylglycerol -> PRKCA/PRKCB/PRKCG
  PRKCA/PRKCB/PRKCG -> MTOR
  PRKCA/PRKCB/PRKCG -| EGLN1/EGLN3/EGLN2
  Calcium cation -> CAMK2B group (CAMK2B, CAMK2D, CAMK2G, CAMK2A)
  CAMK2B group -> CREBBP/EP300/121167857 [EP300]
  PDK1 -| PDHA2/PDHA1/PDHB (phosphorylation)

Genes
  LDHB (121147736): (RefSeq) L-lactate dehydrogenase B chain [K00016; EC 1.1.1.27]
  121152514: L-lactate dehydrogenase A-like 6B [K00016; EC 1.1.1.27]
  121153838: L-lactate dehydrogenase A-like 6B [K00016; EC 1.1.1.27]
  LDHA (121161837): (RefSeq) L-lactate dehydrogenase A chain [K00016; EC 1.1.1.27]
  121161838: L-lactate dehydrogenase C chain isoform X1 [K00016; EC 1.1.1.27]
  121162315: L-lactate dehydrogenase A chain-like isoform X1 [K00016; EC 1.1.1.27]
  121144679: glyceraldehyde-3-phosphate dehydrogenase-like [K00134; EC 1.2.1.12]
  GAPDH (121155451): (RefSeq) glyceraldehyde-3-phosphate dehydrogenase [K00134; EC 1.2.1.12]
  PDHA2 (121147328): pyruvate dehydrogenase E1 component subunit alpha [K00161; EC 1.2.4.1]
  PDHA1 (121167981): pyruvate dehydrogenase E1 component subunit alpha [K00161; EC 1.2.4.1]
  PDHB (121165810): pyruvate dehydrogenase E1 component subunit beta [K00162; EC 1.2.4.1]
  HMOX1 (121159831): heme oxygenase 1 [K00510; EC 1.14.14.18]
  HK3 (121145222): (RefSeq) hexokinase-3 [K00844; EC 2.7.1.1]
  HK1 (121153373): (RefSeq) hexokinase-1 isoform X1 [K00844; EC 2.7.1.1]
  HKDC1 (121153493): (RefSeq) hexokinase HKDC1 [K00844; EC 2.7.1.1]
  HK2 (121165149): (RefSeq) hexokinase-2 [K00844; EC 2.7.1.1]
  PFKP (121147959): ATP-dependent 6-phosphofructokinase, platelet type isoform X1 [K00850; EC 2.7.1.11]
  PFKM (121155526): (RefSeq) ATP-dependent 6-phosphofructokinase, muscle type isoform X1 [K00850; EC 2.7.1.11]
  PFKL (121160694): (RefSeq) ATP-dependent 6-phosphofructokinase, liver type isoform X1 [K00850; EC 2.7.1.11]
  PIK3CD (121161475): phosphatidylinositol 4,5-bisphosphate 3-kinase catalytic subunit delta isoform isoform X1 [K00922; EC 2.7.1.153]
  PIK3CA (121171187): phosphatidylinositol 4,5-bisphosphate 3-kinase catalytic subunit alpha isoform isoform X1 [K00922; EC 2.7.1.153]
  PIK3CB (121172364): phosphatidylinositol 4,5-bisphosphate 3-kinase catalytic subunit beta isoform [K00922; EC 2.7.1.153]
  PGK2 (121158644): (RefSeq) phosphoglycerate kinase 2 [K00927; EC 2.7.2.3]
  PGK1 (121169023): (RefSeq) phosphoglycerate kinase 1 [K00927; EC 2.7.2.3]
  PFKFB3 (121148128): 6-phosphofructo-2-kinase / fructose-2,6-biphosphatase 3 [K01103; EC 2.7.1.105, 3.1.3.46]
  PLCG1 (121157332): (RefSeq) 1-phosphatidylinositol 4,5-bisphosphate phosphodiesterase gamma-1 isoform X1 [K01116; EC 3.1.4.11]
  ALDOA (121151564): (RefSeq) fructose-bisphosphate aldolase A isoform X1 [K01623; EC 4.1.2.13]
  121166714: fructose-bisphosphate aldolase A-like [K01623; EC 4.1.2.13]
  121169210: fructose-bisphosphate aldolase A-like [K01623; EC 4.1.2.13]
  ALDOC (121170396): (RefSeq) fructose-bisphosphate aldolase C [K01623; EC 4.1.2.13]
  121170501: LOW QUALITY PROTEIN: fructose-bisphosphate aldolase A-like [K01623; EC 4.1.2.13]
  ALDOB (121172471): (RefSeq) fructose-bisphosphate aldolase B [K01623; EC 4.1.2.13]
  ENO2 (121155464): (RefSeq) gamma-enolase isoform X1 [K01689; EC 4.2.1.11]
  ENO1 (121161468): (RefSeq) alpha-enolase [K01689; EC 4.2.1.11]
  121169321: LOW QUALITY PROTEIN: alpha-enolase-like [K01689; EC 4.2.1.11]
  ENO3 (121170230): (RefSeq) beta-enolase isoform X1 [K01689; EC 4.2.1.11]
  BCL2 (121159714): apoptosis regulator Bcl-2 isoform X1 [K02161]
  NFKB1 (121146973): nuclear factor NF-kappa-B p105 subunit [K02580]
  121154758: phosphatidylinositol 3-kinase regulatory subunit gamma isoform X1 [K02649]
  PIK3R1 (121155633): phosphatidylinositol 3-kinase regulatory subunit alpha isoform X1 [K02649]
  PIK3R2 (121163290): phosphatidylinositol 3-kinase regulatory subunit beta [K02649]
  PRKCA (121162506): (RefSeq) protein kinase C alpha type isoform X1 [K02677; EC 2.7.11.13]
  RPS6 (121144711): small subunit ribosomal protein S6e [K02991]
  LTBR (121155445): lymphotoxin beta receptor TNFR superfamily member 3 [K03159]
  EIF4E (121147555): (RefSeq) eukaryotic translation initiation factor 4E isoform X1 [K03259]
  EIF4E2 (121151102): (RefSeq) eukaryotic translation initiation factor 4E type 2 isoform X1 [K03259]
  EIF4E1B (121152375): (RefSeq) eukaryotic translation initiation factor 4E type 1B [K03259]
  RBX1 (121160631): E3 ubiquitin-protein ligase RBX1 [K03868; EC 2.3.2.32]
  CUL2 (121164461): cullin 2 [K03870]
  VHL (121166099): von Hippel-Lindau disease tumor supressor [K03871]
  121147696: elongin-C [K03872]
  ELOC (121165601): elongin-C [K03872]
  121151763: elongin-B [K03873]
  SERPINE1 (121151471): (RefSeq) plasminogen activator inhibitor 1 [K03982]
  EGF (121147500): pro-epidermal growth factor [K04357]
  EGFR (121145630): epidermal growth factor receptor isoform X1 [K04361; EC 2.7.10.1]
  MAP2K1 (121149359): mitogen-activated protein kinase kinase 1 [K04368; EC 2.7.12.2]
  MAP2K2 (121163235): mitogen-activated protein kinase kinase 2 [K04369; EC 2.7.12.2]
  MAPK3 (121151568): (RefSeq) mitogen-activated protein kinase 3 [K04371; EC 2.7.11.24]
  MAPK1 (121171962): (RefSeq) mitogen-activated protein kinase 1 isoform X1 [K04371; EC 2.7.11.24]
  MKNK1 (121154769): MAP kinase interacting serine/threonine kinase [K04372; EC 2.7.11.1]
  MKNK2 (121163196): MAP kinase interacting serine/threonine kinase [K04372; EC 2.7.11.1]
  AKT3 (121148020): RAC-gamma serine/threonine-protein kinase [K04456; EC 2.7.11.1]
  AKT1 (121152823): RAC-alpha serine/threonine-protein kinase isoform X1 [K04456; EC 2.7.11.1]
  AKT2 (121153647): RAC-beta serine/threonine-protein kinase isoform X1 [K04456; EC 2.7.11.1]
  CREBBP (121151715): E1A/CREB-binding protein [K04498; EC 2.3.1.48]
  EP300 (121160642): histone acetyltransferase p300 isoform X1 [K04498; EC 2.3.1.48]
  121167857: E1A/CREB-binding protein [K04498; EC 2.3.1.48]
  CAMK2B (121145899): calcium/calmodulin-dependent protein kinase (CaM kinase) II [K04515; EC 2.7.11.17]
  CAMK2D (121147449): calcium/calmodulin-dependent protein kinase (CaM kinase) II [K04515; EC 2.7.11.17]
  CAMK2G (121153418): calcium/calmodulin-dependent protein kinase (CaM kinase) II [K04515; EC 2.7.11.17]
  CAMK2A (121154125): calcium/calmodulin-dependent protein kinase (CaM kinase) II [K04515; EC 2.7.11.17]
  INS (121150300): insulin [K04526]
  INSR (121163108): (RefSeq) insulin receptor isoform X1 [K04527; EC 2.7.10.1]
  IFNG (121162848): interferon gamma [K04687]
  RPS6KB2 (121150172): ribosomal protein S6 kinase beta [K04688; EC 2.7.11.1]
  RPS6KB1 (121170362): ribosomal protein S6 kinase beta [K04688; EC 2.7.11.1]
  121166575: signal transducer and activator of transcription 3 [K04692]
  121170050: signal transducer and activator of transcription 3 [K04692]
  RELA (121150118): transcription factor p65 [K04735]
  IL6R (121168675): interleukin-6 receptor subunit alpha [K05055]
  ERBB2 (121170096): (RefSeq) receptor tyrosine-protein kinase erbB-2 isoform X1 [K05083; EC 2.7.10.1]
  IGF1R (121148868): (RefSeq) insulin-like growth factor 1 receptor isoform X1 [K05087; EC 2.7.10.1]
  FLT1 (121156246): FMS-like tyrosine kinase 1 [K05096; EC 2.7.10.1]
  121170118: FMS-like tyrosine kinase 1 [K05096; EC 2.7.10.1]
  TEK (121172446): (RefSeq) angiopoietin-1 receptor isoform X1 [K05121; EC 2.7.10.1]
  IFNGR1 (121146007): interferon gamma receptor 1 [K05132]
  IFNGR2 (121156799): interferon gamma receptor 2 isoform X1 [K05133]
  IL6 (121145860): interleukin-6 [K05405]
  EPO (121151956): erythropoietin [K05437]
  VEGFA (121158383): vascular endothelial growth factor A [K05448]
  121158611: vascular endothelial growth factor A [K05448]
  IGF1 (121159418): insulin-like growth factor 1 [K05459]
  ANGPT1 (121155919): angiopoietin 1 [K05465]
  ANGPT2 (121147076): angiopoietin 2 [K05466]
  ANGPT4 (121157136): angiopoietin 4 [K05467]
  PLCG2 (121157882): (RefSeq) 1-phosphatidylinositol 4,5-bisphosphate phosphodiesterase gamma-2 isoform X1 [K05859; EC 3.1.4.11]
  TFRC (121171395): (RefSeq) transferrin receptor protein 1 isoform X1 [K06503]
  CDKN1B (121147292): cyclin-dependent kinase inhibitor 1B [K06624]
  121166853: cyclin-dependent kinase inhibitor 1B [K06624]
  CDKN1A (121158527): cyclin-dependent kinase inhibitor 1 [K06625]
  MTOR (121161492): serine/threonine-protein kinase mTOR [K07203; EC 2.7.11.1]
  EIF4EBP1 (121149544): (RefSeq) eukaryotic translation initiation factor 4E-binding protein 1 [K07205]
  SLC2A1 (121152306): MFS transporter, SP family, solute carrier family 2 (facilitated glucose transporter), member 1 [K07299]
  HIF1A (121153055): hypoxia-inducible factor 1 alpha [K08268]
  EPAS1 (121164630): (RefSeq) endothelial PAS domain-containing protein 1 [K09095]
  121166469: aryl hydrocarbon receptor nuclear translocator [K09097]
  ARNT (121168797): aryl hydrocarbon receptor nuclear translocator [K09097]
  EGLN1 (121147918): hypoxia-inducible factor prolyl hydroxylase [K09592; EC 1.14.11.29]
  EGLN3 (121149449): hypoxia-inducible factor prolyl hydroxylase [K09592; EC 1.14.11.29]
  EGLN2 (121153632): hypoxia-inducible factor prolyl hydroxylase [K09592; EC 1.14.11.29]
  TLR4 (121144779): (RefSeq) toll-like receptor 4 isoform X1 [K10160]
  121167648: toll-like receptor 4 isoform X1 [K10160]
  PDK1 (121150666): pyruvate dehydrogenase kinase isoform 1 [K12077; EC 2.7.11.2]
  NPPA (121161503): natriuretic peptide A [K12334]
  NOS2 (121169855): nitric-oxide synthase, inducible [K13241; EC 1.14.13.39]
  NOS3 (121170732): nitric-oxide synthase, endothelial [K13242; EC 1.14.13.39]
  TF (121144527): (RefSeq) LOW QUALITY PROTEIN: serotransferrin [K14736]
  121144534: inhibitor of carbonic anhydrase-like [K14736]
  EDN1 (121159015): endothelin-1 [K16366]
  PRKCB (121151603): classical protein kinase C beta type [K19662; EC 2.7.11.13]
  PRKCG (121154931): classical protein kinase C gamma type [K19663; EC 2.7.11.13]
  CYBB (121169409): cytochrome b-245 heavy chain [K21421; EC 1.-.-.-]
